AGORA2 Bifidobacterium bifidum 156B: Glycerophospholipid metabolism
Organism: Bifidobacterium bifidum 156B
112 reactions and 11 genes.

reaction | equation | compartment | EC | gene rule | PMID
ACOAAGPAT140: myristoyl-1-acylglycerol-3-phosphate O-acyltransferase | 1-tetradecanoyl-sn-glycerol 3-phosphate + Tetradecanoyl-CoA (n-C14:0CoA) => CoA + 1,2-ditetradecanoyl-sn-glycerol 3-phosphate | cytosol | 2.3.1.51 | Bifidobacterium_bifidum_156B__.RAST.CDS.777 or Bifidobacterium_bifidum_156B__.RAST.CDS.1490 | -
DASYN140: CDP-diacylglycerol synthetase (n-C14:0) | CTP + H+ + 1,2-ditetradecanoyl-sn-glycerol 3-phosphate => CDP-1,2-ditetradecanoylglycerol + Diphosphate | cytosol | 2.7.7.41 | Bifidobacterium_bifidum_156B__.RAST.CDS.1670 | -
PGSA140: Phosphatidylglycerol synthase (n-C14:0) | CDP-1,2-ditetradecanoylglycerol + Glycerol 3-phosphate => CMP + H+ + Phosphatidylglycerophosphate (ditetradecanoyl, n-C14:0) | cytosol | 2.7.8.5 | Bifidobacterium_bifidum_156B__.RAST.CDS.1600 or Bifidobacterium_bifidum_156B__.RAST.CDS.1479 | -
ACOAAGPAT160: palmitoyl-1-acylglycerol-3-phosphate O-acyltransferase | 1-hexadecanoyl-sn-glycerol 3-phosphate + Palmitoyl-CoA (n-C16:0CoA) => CoA + 1,2-dihexadecanoyl-sn-glycerol 3-phosphate | cytosol | 2.3.1.51 | Bifidobacterium_bifidum_156B__.RAST.CDS.777 or Bifidobacterium_bifidum_156B__.RAST.CDS.1490 | -
DASYN160: CDP-diacylglycerol synthetase (n-C16:0) | CTP + H+ + 1,2-dihexadecanoyl-sn-glycerol 3-phosphate => CDP-1,2-dihexadecanoylglycerol + Diphosphate | cytosol | 2.7.7.41 | Bifidobacterium_bifidum_156B__.RAST.CDS.1670 | -
PGSA160: Phosphatidylglycerol synthase (n-C16:0) | CDP-1,2-dihexadecanoylglycerol + Glycerol 3-phosphate => CMP + H+ + Phosphatidylglycerophosphate (dihexadecanoyl, n-C16:0) | cytosol | 2.7.8.5 | Bifidobacterium_bifidum_156B__.RAST.CDS.1600 or Bifidobacterium_bifidum_156B__.RAST.CDS.1479 | -
ACOAAGPATAI15: anteisopentadecanoyl-1-acylglycerol-3-phosphate O-acyltransferase | 1-anteisopentadecanoyl-sn-glycerol 3-phosphate (12-methyl-tetradecanoyl, anteiso-C15) + fa4coa,Anteiso-C15:0 CoA Anteisopentadecanoyl-CoA => CoA + H+ + 1,2-dianteisopentadecanoyl-sn-glycerol 3-phosphate (12-methyl-tetradecanoyl, anteiso-C15) | cytosol | 2.3.1.51 | Bifidobacterium_bifidum_156B__.RAST.CDS.1490 or Bifidobacterium_bifidum_156B__.RAST.CDS.777 | -
DASYNAI15: anteisopentadecanoyl-phosphatidate cytidylyltransferase | CTP + H+ + 1,2-dianteisopentadecanoyl-sn-glycerol 3-phosphate (12-methyl-tetradecanoyl, anteiso-C15) => CDP-1,2-dianteisopentadecanoylglycerol (12-methyl-tetradecanoyl, anteiso-C15) + Diphosphate | cytosol | 2.7.7.41 | Bifidobacterium_bifidum_156B__.RAST.CDS.1670 | -
PGSAAI15: anteisopentadecanoyl-CDPdiacylglycerolsn-glycerol-3-phosphate 3-phosphatidyltransferase | CDP-1,2-dianteisopentadecanoylglycerol (12-methyl-tetradecanoyl, anteiso-C15) + Glycerol 3-phosphate => CMP + H+ + Phosphatidylglycerophosphate (12-methyl-tetradecanoyl, anteiso-C15) | cytosol | 2.7.8.5 | Bifidobacterium_bifidum_156B__.RAST.CDS.1600 or Bifidobacterium_bifidum_156B__.RAST.CDS.1479 | -
ACOAAGPATI14: isotetradecanoyl-1-acylglycerol-3-phosphate O-acyltransferase | 1-isotetradecanoyl-sn-glycerol 3-phosphate (12-methyl-tridecanoyl, iso-C14) + fa1coa,Iso-C14:0 CoA Isotetradecanoyl-CoA => CoA + H+ + 1,2-diisotetradecanoyl-sn-glycerol 3-phosphate (12-methyl-tridecanoyl, iso-C14) | cytosol | 2.3.1.51 | Bifidobacterium_bifidum_156B__.RAST.CDS.1490 or Bifidobacterium_bifidum_156B__.RAST.CDS.777 | -
DASYNI14: isotetradecanoyl-phosphatidate cytidylyltransferase | CTP + H+ + 1,2-diisotetradecanoyl-sn-glycerol 3-phosphate (12-methyl-tridecanoyl, iso-C14) => CDP-1,2-diisotetradecanoylglycerol (12-methyl-tridecanoyl, iso-C14) + Diphosphate | cytosol | 2.7.7.41 | Bifidobacterium_bifidum_156B__.RAST.CDS.1670 | -
PGSAI14: isotetradecanoyl-CDPdiacylglycerolsn-glycerol-3-phosphate 3-phosphatidyltransferase | CDP-1,2-diisotetradecanoylglycerol (12-methyl-tridecanoyl, iso-C14) + Glycerol 3-phosphate => CMP + H+ + Phosphatidylglycerophosphate (12-methyltridecanoyl, iso-C14) | cytosol | 2.7.8.5 | Bifidobacterium_bifidum_156B__.RAST.CDS.1479 or Bifidobacterium_bifidum_156B__.RAST.CDS.1600 | -
ACOAAGPATI15: isopentadecanoyl-1-acylglycerol-3-phosphate O-acyltransferase | 1-isopentadecanoyl-sn-glycerol 3-phosphate (13-methyl-tetradecanoyl, iso-C15) + fa3coa,Iso-C15:0 CoA Isopentadecanoyl-CoA => CoA + H+ + 1,2-diisopentadecanoyl-sn-glycerol 3-phosphate (13-methyl-tetradecanoyl, iso-C15) | cytosol | 2.3.1.51 | Bifidobacterium_bifidum_156B__.RAST.CDS.1490 or Bifidobacterium_bifidum_156B__.RAST.CDS.777 | -
DASYNI15: isopentadecanoyl-phosphatidate cytidylyltransferase | CTP + H+ + 1,2-diisopentadecanoyl-sn-glycerol 3-phosphate (13-methyl-tetradecanoyl, iso-C15) => CDP-1,2-diisopentadecanoylglycerol (13-methyl-tetradecanoyl, iso-C15) + Diphosphate | cytosol | 2.7.7.41 | Bifidobacterium_bifidum_156B__.RAST.CDS.1670 | -
PGSAI15: isopentadecanoyl-CDPdiacylglycerolsn-glycerol-3-phosphate 3-phosphatidyltransferase | CDP-1,2-diisopentadecanoylglycerol (13-methyl-tetradecanoyl, iso-C15) + Glycerol 3-phosphate => CMP + H+ + Phosphatidylglycerophosphate (13-methyltetradecanoyl, iso-C15) | cytosol | 2.7.8.5 | Bifidobacterium_bifidum_156B__.RAST.CDS.1600 or Bifidobacterium_bifidum_156B__.RAST.CDS.1479 | -
ACOAAGPATI16: isohexadecanoyl-1-acylglycerol-3-phosphate O-acyltransferase | 1-isohexadecanoyl-sn-glycerol 3-phosphate (14-methyl-pentadecanoyl, iso-C16) + fa6coa,Iso-C16:0 CoA Isohexadecanoyl-CoA => CoA + H+ + 1,2-diisohexadecanoyl-sn-glycerol 3-phosphate (14-methyl-pentadecanoyl, iso-C16) | cytosol | 2.3.1.51 | Bifidobacterium_bifidum_156B__.RAST.CDS.777 or Bifidobacterium_bifidum_156B__.RAST.CDS.1490 | -
DASYNI16: isohexadecanoyl-phosphatidate cytidylyltransferase | CTP + H+ + 1,2-diisohexadecanoyl-sn-glycerol 3-phosphate (14-methyl-pentadecanoyl, iso-C16) => CDP-1,2-diisohexadecanoylglycerol (14-methyl-pentadecanoyl, iso-C16) + Diphosphate | cytosol | 2.7.7.41 | Bifidobacterium_bifidum_156B__.RAST.CDS.1670 | -
PGSAI16: isohexadecanoyl-CDPdiacylglycerolsn-glycerol-3-phosphate 3-phosphatidyltransferase | CDP-1,2-diisohexadecanoylglycerol (14-methyl-pentadecanoyl, iso-C16) + Glycerol 3-phosphate => CMP + H+ + Phosphatidylglycerophosphate (14-methylpentadecanoyl, iso-C16) | cytosol | 2.7.8.5 | Bifidobacterium_bifidum_156B__.RAST.CDS.1479 or Bifidobacterium_bifidum_156B__.RAST.CDS.1600 | -
AGPAT120: 1-tetradecanoyl-sn-glycerol 3-phosphate O-acyltransferase (n-C12:0) | 1-acyl-sn-glycerol 3-phosphate(2-) + Dodecanoyl-ACP (n-C12:0ACP) => acyl carrier protein + 1,2-didodecanoyl-sn-glycerol 3-phosphate | cytosol | 2.3.1.51 | Bifidobacterium_bifidum_156B__.RAST.CDS.1490 or Bifidobacterium_bifidum_156B__.RAST.CDS.777 | -
2MBCOATA: 2-methylbutanoyl-CoA[acyl-carrier-protein] transferase | 2-methylbutanoyl-CoA(4-) + acyl carrier protein <=> 2-methylbutanoyl-ACP,2-methylbutyryl-ACP + CoA | cytosol | 2.3.1.180 | - | -
AIHPDCOATA: 14-methyl-hexa-decanoyl-ACP[acyl-carrier-protein] transferase | 14-methyl-hexa-decanoyl-ACP + CoA <=> acyl carrier protein + fa12coa,Anteiso-C17:0 CoA Anteisoheptadecanoyl-CoA | cytosol | 2.3.1.180 | - | -
IHPDCOATA: 15-methyl-hexa-decanoyl-ACP[acyl-carrier-protein] transferase | 15-methyl-hexa-decanoyl-ACP + CoA <=> acyl carrier protein + fa11coa, Iso-C17:0 CoA Isoheptadecanoyl-CoA | cytosol | 2.3.1.180 | - | -
IVCOATA: 3-methylbutanoyl-CoA[acyl-carrier-protein] transferase | acyl carrier protein + Isovaleryl-CoA <=> 3-methylbutanoyl-ACP,isovaleryl-ACP + CoA | cytosol | 2.3.1.180 | - | -
STCOATA: stearyl-ACP[acyl-carrier-protein] transferase | CoA + Octadecanoyl-ACP (n-C18:0ACP) <=> acyl carrier protein + Stearoyl-CoA (n-C18:0CoA) | cytosol | 2.3.1.180 | - | -
ACOAAGPAT180: stearoyl-1-acylglycerol-3-phosphate O-acyltransferase | 1-octadecanoyl-sn-glycerol 3-phosphate + Stearoyl-CoA (n-C18:0CoA) => CoA + 1,2-dioctadecanoyl-sn-glycerol 3-phosphate | cytosol | 2.3.1.51 | Bifidobacterium_bifidum_156B__.RAST.CDS.777 or Bifidobacterium_bifidum_156B__.RAST.CDS.1490 | -
DASYN180: CDP-diacylglycerol synthetase (n-C18:0) | CTP + H+ + 1,2-dioctadecanoyl-sn-glycerol 3-phosphate => CDP-1,2-dioctadecanoylglycerol + Diphosphate | cytosol | 2.7.7.41 | Bifidobacterium_bifidum_156B__.RAST.CDS.1670 | -
PGSA180: Phosphatidylglycerol synthase (n-C18:0) | CDP-1,2-dioctadecanoylglycerol + Glycerol 3-phosphate => CMP + H+ + Phosphatidylglycerophosphate (dioctadecanoyl, n-C18:0) | cytosol | 2.7.8.5 | Bifidobacterium_bifidum_156B__.RAST.CDS.1600 or Bifidobacterium_bifidum_156B__.RAST.CDS.1479 | -
PGPP180: phosphatidylglycerol phosphate phosphatase (n-C18:0) | H2O + Phosphatidylglycerophosphate (dioctadecanoyl, n-C18:0) => Phosphatidylglycerol (dioctadecanoyl, n-C18:0) + phosphate | cytosol | 3.1.3.27 | - | -
CLPNS180: stearoyl-cardiolipin synthase | 2 Phosphatidylglycerol (dioctadecanoyl, n-C18:0) <=> cardiolipin (tetraoctadecanoyl, n-C18:0) + Glycerol | cytosol | 2.7.8.- | - | -
CLPNSAI17: anteisoheptadecanoyl-cardiolipin synthase | 2 Phosphatidylglycerol (14-methyl-hexadecanoyl, anteiso-C17) <=> cardiolipin (14-methyl-hexadecanoyl, anteiso-C17) + Glycerol | cytosol | 2.7.8.- | - | -
CLPNSI17: isoheptadecanoyl-cardiolipin synthase | 2 Phosphatidylglycerol (15-methyl-hexadecanoyl, iso-C17) <=> cardiolipin (15-methyl-hexadecanoyl, iso-C17) + Glycerol | cytosol | 2.7.8.- | - | -
GLYK: Glycerol Kinase | ATP + Glycerol => ADP + Glycerol 3-phosphate + H+ | cytosol | 2.7.1.30 | - | -
G3PAT180: glycerol-3-phosphate acyltransferase (C18:0) | Glycerol 3-phosphate + Octadecanoyl-ACP (n-C18:0ACP) => 1-octadecanoyl-sn-glycerol 3-phosphate + acyl carrier protein | cytosol | 2.3.1.15 | - | -
AGPAT180: 1-octadecanoyl-sn-glycerol 3-phosphate O-acyltransferase (n-C18:0) | 1-octadecanoyl-sn-glycerol 3-phosphate + Octadecanoyl-ACP (n-C18:0ACP) => acyl carrier protein + 1,2-dioctadecanoyl-sn-glycerol 3-phosphate | cytosol | 2.3.1.51 | Bifidobacterium_bifidum_156B__.RAST.CDS.777 or Bifidobacterium_bifidum_156B__.RAST.CDS.1490 | -
LPLIPAL1A180: Lysophospholipase L1 (2-acylglycerophosphotidate, n-C18:0) | 1-octadecanoyl-sn-glycerol 3-phosphate + H2O => Glycerol 3-phosphate + H+ + octadecanoate (n-C18:0) | cytosol | 3.1.1.5 | Bifidobacterium_bifidum_156B__.RAST.CDS.509 or Bifidobacterium_bifidum_156B__.RAST.CDS.584 | -
G3PATAI17: anteisoheptadecanoyl-glycerol-3-phosphate O-acyltransferase | fa12coa,Anteiso-C17:0 CoA Anteisoheptadecanoyl-CoA + Glycerol 3-phosphate => 1-anteisoheptadecanoyl-sn-glycerol 3-phosphate (14-methyl-hexadecanoyl, anteiso-C17) + CoA | cytosol | 2.3.1.15 | - | -
ACOAAGPATAI17: anteisoheptadecanoyl-1-acylglycerol-3-phosphate O-acyltransferase | 1-anteisoheptadecanoyl-sn-glycerol 3-phosphate (14-methyl-hexadecanoyl, anteiso-C17) + fa12coa,Anteiso-C17:0 CoA Anteisoheptadecanoyl-CoA => CoA + 1,2-dianteisoheptadecanoyl-sn-glycerol 3-phosphate (14-methyl-hexadecanoyl, anteiso-C17) | cytosol | 2.3.1.51 | Bifidobacterium_bifidum_156B__.RAST.CDS.1490 or Bifidobacterium_bifidum_156B__.RAST.CDS.777 | -
DASYNAI17: anteisoheptadecanoyl-phosphatidate cytidylyltransferase | CTP + H+ + 1,2-dianteisoheptadecanoyl-sn-glycerol 3-phosphate (14-methyl-hexadecanoyl, anteiso-C17) => CDP-1,2-dianteisoheptadecanoylglycerol (14-methyl-hexadecanoyl, anteiso-C17) + Diphosphate | cytosol | 2.7.7.41 | Bifidobacterium_bifidum_156B__.RAST.CDS.1670 | -
PGSAAI17: anteisoheptadecanoyl-CDPdiacylglycerolsn-glycerol-3-phosphate 3-phosphatidyltransferase | CDP-1,2-dianteisoheptadecanoylglycerol (14-methyl-hexadecanoyl, anteiso-C17) + Glycerol 3-phosphate => CMP + H+ + Phosphatidylglycerophosphate (14-methyl-hexadecanoyl, anteiso-C17) | cytosol | 2.7.8.5 | Bifidobacterium_bifidum_156B__.RAST.CDS.1479 or Bifidobacterium_bifidum_156B__.RAST.CDS.1600 | -
PGPPAI17: anteisoheptadecanoyl-Phosphatidylglycerophosphate phosphohydrolase | H2O + Phosphatidylglycerophosphate (14-methyl-hexadecanoyl, anteiso-C17) => Phosphatidylglycerol (14-methyl-hexadecanoyl, anteiso-C17) + phosphate | cytosol | 3.1.3.27 | - | -
PSSAAI17: anteisoheptadecanoyl-CDPdiacylglycerol-serine O-phosphatidyltransferase | CDP-1,2-dianteisoheptadecanoylglycerol (14-methyl-hexadecanoyl, anteiso-C17) + L-serine => CMP + H+ + Phosphatidylserine (14-methyl-hexadecanoyl, anteiso-C17) | cytosol | 2.7.8.8 | - | -
PSDAI17: anteisoheptadecanoyl-phosphatidylserine decarboxylase | H+ + Phosphatidylserine (14-methyl-hexadecanoyl, anteiso-C17) => CO2 + Phosphatidylethanolamine (14-methyl-hexadecanoyl, anteiso-C17) | cytosol | 4.1.1.65 | - | -
G3PATI17: isoheptadecanoyl-glycerol-3-phosphate O-acyltransferase | Glycerol 3-phosphate + fa11coa, Iso-C17:0 CoA Isoheptadecanoyl-CoA => 1-isoheptadecanoyl-sn-glycerol 3-phosphate (15-methyl-hexadecanoyl, iso-C17) + CoA | cytosol | 2.3.1.15 | - | -
ACOAAGPATI17: isoheptadecanoyl-1-acylglycerol-3-phosphate O-acyltransferase | 1-isoheptadecanoyl-sn-glycerol 3-phosphate (15-methyl-hexadecanoyl, iso-C17) + fa11coa, Iso-C17:0 CoA Isoheptadecanoyl-CoA => CoA + 1,2-diisoheptadecanoyl-sn-glycerol 3-phosphate (15-methyl-hexadecanoyl, iso-C17) | cytosol | 2.3.1.51 | Bifidobacterium_bifidum_156B__.RAST.CDS.777 or Bifidobacterium_bifidum_156B__.RAST.CDS.1490 | -
DASYNI17: isoheptadecanoyl-phosphatidate cytidylyltransferase | CTP + H+ + 1,2-diisoheptadecanoyl-sn-glycerol 3-phosphate (15-methyl-hexadecanoyl, iso-C17) => CDP-1,2-diisoheptadecanoylglycerol (15-methyl-hexadecanoyl, iso-C17) + Diphosphate | cytosol | 2.7.7.41 | Bifidobacterium_bifidum_156B__.RAST.CDS.1670 | -
PGSAI17: isoheptadecanoyl-CDPdiacylglycerolsn-glycerol-3-phosphate 3-phosphatidyltransferase | CDP-1,2-diisoheptadecanoylglycerol (15-methyl-hexadecanoyl, iso-C17) + Glycerol 3-phosphate => CMP + H+ + Phosphatidylglycerophosphate (15-methyl-hexadecanoyl, iso-C17) | cytosol | 2.7.8.5 | Bifidobacterium_bifidum_156B__.RAST.CDS.1479 or Bifidobacterium_bifidum_156B__.RAST.CDS.1600 | -
PGPPI17: isoheptadecanoyl-Phosphatidylglycerophosphate phosphohydrolase | H2O + Phosphatidylglycerophosphate (15-methyl-hexadecanoyl, iso-C17) => Phosphatidylglycerol (15-methyl-hexadecanoyl, iso-C17) + phosphate | cytosol | 3.1.3.27 | - | -
PSSAI17: isoheptadecanoyl-CDPdiacylglycerol-serine O-phosphatidyltransferase | CDP-1,2-diisoheptadecanoylglycerol (15-methyl-hexadecanoyl, iso-C17) + L-serine => CMP + H+ + Phosphatidylserine (15-methyl-hexadecanoyl, iso-C17) | cytosol | 2.7.8.8 | - | -
PSDI17: isoheptadecanoyl-phosphatidylserine decarboxylase | H+ + Phosphatidylserine (15-methyl-hexadecanoyl, iso-C17) => CO2 + Phosphatidylethanolamine (15-methyl-hexadecanoyl, iso-C17) | cytosol | 4.1.1.65 | - | -
G3PCT: glycerol-3-phosphate cytidylyltransferase | CTP + Glycerol 3-phosphate + H+ => CDPglycerol + Diphosphate | cytosol | 2.7.7.39 | - | -
G3PD1: Glycerol-3-Phosphate Dehydrogenase (NAD) | Glycerol 3-phosphate + NAD+ <=> Dihydroxyacetone phosphate + H+ + NADH | cytosol | 1.1.1.94 | Bifidobacterium_bifidum_156B__.RAST.CDS.778 | -
ALKP: Alkaline Phosphatase | Dihydroxyacetone phosphate + H2O => glycerone + phosphate | cytosol | 3.1.3.1 | Bifidobacterium_bifidum_156B__.RAST.CDS.453 | -
G3PD2: glycerol-3-phosphate dehydrogenase (NADP) | Glycerol 3-phosphate + NADP+ => Dihydroxyacetone phosphate + H+ + NADPH | cytosol | 1.1.1.94 | Bifidobacterium_bifidum_156B__.RAST.CDS.778 | -
PGSA120: Phosphatidylglycerol synthase (n-C12:0) | CDP-1,2-didodecanoylglycerol + Glycerol 3-phosphate => CMP + H+ + Phosphatidylglycerophosphate (didodecanoyl, n-C12:0) | cytosol | 2.7.8.5 | Bifidobacterium_bifidum_156B__.RAST.CDS.1600 or Bifidobacterium_bifidum_156B__.RAST.CDS.1479 | -
PGSA141: Phosphatidylglycerol synthase (n-C14:1) | CDP-1,2-ditetradec-7-enoylglycerol + Glycerol 3-phosphate => CMP + H+ + Phosphatidylglycerophosphate (ditetradec-7-enoyl, n-C14:1) | cytosol | 2.7.8.5 | Bifidobacterium_bifidum_156B__.RAST.CDS.1600 or Bifidobacterium_bifidum_156B__.RAST.CDS.1479 | -
PGSA161: Phosphatidylglycerol synthase (n-C16:1) | CDP-1,2-dihexadec-9-enoylglycerol + Glycerol 3-phosphate => CMP + H+ + Phosphatidylglycerophosphate (dihexadec-9-enoyl, n-C16:1) | cytosol | 2.7.8.5 | Bifidobacterium_bifidum_156B__.RAST.CDS.1479 or Bifidobacterium_bifidum_156B__.RAST.CDS.1600 | -
PGSA181: Phosphatidylglycerol synthase (n-C18:1) | CDP-1,2-dioctadec-11-enoylglycerol + Glycerol 3-phosphate => CMP + H+ + Phosphatidylglycerophosphate (dioctadec-11-enoyl, n-C18:1) | cytosol | 2.7.8.5 | Bifidobacterium_bifidum_156B__.RAST.CDS.1600 or Bifidobacterium_bifidum_156B__.RAST.CDS.1479 | -
PSSA180: Phosphatidylserine syntase (n-C18:0) | CDP-1,2-dioctadecanoylglycerol + L-serine => CMP + H+ + phosphatidylserine (dioctadecanoyl, n-C18:0) | cytosol | 2.7.8.8 | - | -
PSD180: Phosphatidylserine decarboxylase (n-C18:0) | H+ + phosphatidylserine (dioctadecanoyl, n-C18:0) => CO2 + phosphatidylethanolamine (dioctadecanoyl, n-C18:0) | cytosol | 4.1.1.65 | - | -
DASYN120: CDP-diacylglycerol synthetase (n-C12:0) | CTP + H+ + 1,2-didodecanoyl-sn-glycerol 3-phosphate => CDP-1,2-didodecanoylglycerol + Diphosphate | cytosol | 2.7.7.41 | Bifidobacterium_bifidum_156B__.RAST.CDS.1670 | -
AGPAT140: 1-tetradecanoyl-sn-glycerol 3-phosphate O-acyltransferase (n-C14:0) | 1-tetradecanoyl-sn-glycerol 3-phosphate + Myristoyl-ACP (n-C14:0ACP) => acyl carrier protein + 1,2-ditetradecanoyl-sn-glycerol 3-phosphate | cytosol | 2.3.1.51 | Bifidobacterium_bifidum_156B__.RAST.CDS.777 or Bifidobacterium_bifidum_156B__.RAST.CDS.1490 | -
AGPAT141: 1-tetradec-7-enoyl-sn-glycerol 3-phosphate O-acyltransferase (n-C14:1) | 1-tetradec-7-enoyl-sn-glycerol 3-phosphate + cis-tetradec-7-enoyl-[acyl-carrier protein] (n-C14:1) => acyl carrier protein + 1,2-ditetradec-7-enoyl-sn-glycerol 3-phosphate | cytosol | 2.3.1.51 | Bifidobacterium_bifidum_156B__.RAST.CDS.1490 or Bifidobacterium_bifidum_156B__.RAST.CDS.777 | -
DASYN141: CDP-diacylglycerol synthetase (n-C14:1) | CTP + H+ + 1,2-ditetradec-7-enoyl-sn-glycerol 3-phosphate => CDP-1,2-ditetradec-7-enoylglycerol + Diphosphate | cytosol | 2.7.7.41 | Bifidobacterium_bifidum_156B__.RAST.CDS.1670 | -
AGPAT160: 1-hexadecanoyl-sn-glycerol 3-phosphate O-acyltransferase (n-C16:0) | 1-hexadecanoyl-sn-glycerol 3-phosphate + Palmitoyl-ACP (n-C16:0ACP) => acyl carrier protein + 1,2-dihexadecanoyl-sn-glycerol 3-phosphate | cytosol | 2.3.1.51 | Bifidobacterium_bifidum_156B__.RAST.CDS.777 or Bifidobacterium_bifidum_156B__.RAST.CDS.1490 | -
AGPAT161: 1-hexadec-7-enoyl-sn-glycerol 3-phosphate O-acyltransferase (n-C16:1) | 1-hexadec-9-enoyl-sn-glycerol 3-phosphate + cis-hexadec-9-enoyl-[acyl-carrier protein] (n-C16:1) => acyl carrier protein + 1,2-dihexadec-9-enoyl-sn-glycerol 3-phosphate | cytosol | 2.3.1.51 | Bifidobacterium_bifidum_156B__.RAST.CDS.777 or Bifidobacterium_bifidum_156B__.RAST.CDS.1490 | -
DASYN161: CDP-diacylglycerol synthetase (n-C16:1) | CTP + H+ + 1,2-dihexadec-9-enoyl-sn-glycerol 3-phosphate => CDP-1,2-dihexadec-9-enoylglycerol + Diphosphate | cytosol | 2.7.7.41 | Bifidobacterium_bifidum_156B__.RAST.CDS.1670 | -
AGPAT181: 1-octadec-7-enoyl-sn-glycerol 3-phosphate O-acyltransferase (n-C18:1) | 1-octadec-11-enoyl-sn-glycerol 3-phosphate + cis-octadec-11-enoyl-[acyl-carrier protein] (n-C18:1) => acyl carrier protein + 1,2-dioctadec-11-enoyl-sn-glycerol 3-phosphate | cytosol | 2.3.1.51 | Bifidobacterium_bifidum_156B__.RAST.CDS.1490 or Bifidobacterium_bifidum_156B__.RAST.CDS.777 | -
DASYN181: CDP-diacylglycerol synthetase (n-C18:1) | CTP + H+ + 1,2-dioctadec-11-enoyl-sn-glycerol 3-phosphate => CDP-1,2-dioctadec-11-enoylglycerol + Diphosphate | cytosol | 2.7.7.41 | Bifidobacterium_bifidum_156B__.RAST.CDS.1670 | -
GPDDA1: Glycerophosphodiester Phosphodiesterase (Glycerophosphocholine) | sn-Glycero-3-phosphocholine + H2O => Choline + Glycerol 3-phosphate + H+ | cytosol | 3.1.4.2, 3.1.4.46 | Bifidobacterium_bifidum_156B__.RAST.CDS.780 or Bifidobacterium_bifidum_156B__.RAST.CDS.752 | -
LPLIPAL1A120: Lysophospholipase L1 (2-acylglycerophosphotidate, n-C12:0) | 1-acyl-sn-glycerol 3-phosphate(2-) + H2O => laurate + Glycerol 3-phosphate + H+ | cytosol | 3.1.1.5 | Bifidobacterium_bifidum_156B__.RAST.CDS.509 or Bifidobacterium_bifidum_156B__.RAST.CDS.584 | -
LPLIPAL1A140: Lysophospholipase L1 (2-acylglycerophosphotidate, n-C14:0) | 1-tetradecanoyl-sn-glycerol 3-phosphate + H2O => Glycerol 3-phosphate + H+ + tetradecanoate (n-C14:0) | cytosol | 3.1.1.5 | Bifidobacterium_bifidum_156B__.RAST.CDS.509 or Bifidobacterium_bifidum_156B__.RAST.CDS.584 | -
LPLIPAL1A141: Lysophospholipase L1 (2-acylglycerophosphotidate, n-C14:1) | 1-tetradec-7-enoyl-sn-glycerol 3-phosphate + H2O => Glycerol 3-phosphate + H+ + tetradecenoate (n-C14:1) | cytosol | 3.1.1.5 | Bifidobacterium_bifidum_156B__.RAST.CDS.509 or Bifidobacterium_bifidum_156B__.RAST.CDS.584 | -
LPLIPAL1A160: Lysophospholipase L1 (2-acylglycerophosphotidate, n-C16:0) | 1-hexadecanoyl-sn-glycerol 3-phosphate + H2O => Glycerol 3-phosphate + H+ + Hexadecanoate (n-C16:0) | cytosol | 3.1.1.5 | Bifidobacterium_bifidum_156B__.RAST.CDS.509 or Bifidobacterium_bifidum_156B__.RAST.CDS.584 | -
LPLIPAL1A161: Lysophospholipase L1 (2-acylglycerophosphotidate, n-C16:1) | 1-hexadec-9-enoyl-sn-glycerol 3-phosphate + H2O => Glycerol 3-phosphate + H+ + Hexadecenoate (n-C16:1) | cytosol | 3.1.1.5 | Bifidobacterium_bifidum_156B__.RAST.CDS.509 or Bifidobacterium_bifidum_156B__.RAST.CDS.584 | -
LPLIPAL1A181: Lysophospholipase L1 (2-acylglycerophosphotidate, n-C18:1) | 1-octadec-11-enoyl-sn-glycerol 3-phosphate + H2O => Glycerol 3-phosphate + H+ + octadecenoate (n-C18:1) | cytosol | 3.1.1.5 | Bifidobacterium_bifidum_156B__.RAST.CDS.509 or Bifidobacterium_bifidum_156B__.RAST.CDS.584 | -
LPLIPAL1E120: Lysophospholipase L1 (2-acylglycerophosphoethanolamine, n-C12:0) | 1-Acyl-sn-glycero-3-phosphoethanolamine (n-C12:0) + H2O => laurate + sn-Glycero-3-phosphoethanolamine + H+ | cytosol | 3.1.1.5 | Bifidobacterium_bifidum_156B__.RAST.CDS.509 or Bifidobacterium_bifidum_156B__.RAST.CDS.584 | -
GPDDA2: Glycerophosphodiester phosphodiesterase (Glycerophosphoethanolamine) | sn-Glycero-3-phosphoethanolamine + H2O => Ethanolamine + Glycerol 3-phosphate + H+ | cytosol | 3.1.4.46 | Bifidobacterium_bifidum_156B__.RAST.CDS.752 or Bifidobacterium_bifidum_156B__.RAST.CDS.780 | -
LPLIPAL1E140: Lysophospholipase L1 (2-acylglycerophosphoethanolamine, n-C14:0) | 1-Acyl-sn-glycero-3-phosphoethanolamine (n-C14:0) + H2O => sn-Glycero-3-phosphoethanolamine + H+ + tetradecanoate (n-C14:0) | cytosol | 3.1.1.5 | Bifidobacterium_bifidum_156B__.RAST.CDS.509 or Bifidobacterium_bifidum_156B__.RAST.CDS.584 | -
LPLIPAL1E141: Lysophospholipase L1 (2-acylglycerophosphoethanolamine, n-C14:1) | 1-Acyl-sn-glycero-3-phosphoethanolamine (n-C14:1) + H2O => sn-Glycero-3-phosphoethanolamine + H+ + tetradecenoate (n-C14:1) | cytosol | 3.1.1.5 | Bifidobacterium_bifidum_156B__.RAST.CDS.509 or Bifidobacterium_bifidum_156B__.RAST.CDS.584 | -
LPLIPAL1E160: Lysophospholipase L1 (2-acylglycerophosphoethanolamine, n-C16:0) | 1-Acyl-sn-glycero-3-phosphoethanolamine (n-C16:0) + H2O => sn-Glycero-3-phosphoethanolamine + H+ + Hexadecanoate (n-C16:0) | cytosol | 3.1.1.5 | Bifidobacterium_bifidum_156B__.RAST.CDS.509 or Bifidobacterium_bifidum_156B__.RAST.CDS.584 | -
LPLIPAL1E161: Lysophospholipase L1 (2-acylglycerophosphoethanolamine, n-C16:1) | 1-Acyl-sn-glycero-3-phosphoethanolamine (n-C16:1) + H2O => sn-Glycero-3-phosphoethanolamine + H+ + Hexadecenoate (n-C16:1) | cytosol | 3.1.1.5 | Bifidobacterium_bifidum_156B__.RAST.CDS.509 or Bifidobacterium_bifidum_156B__.RAST.CDS.584 | -
LPLIPAL1E180: Lysophospholipase L1 (2-acylglycerophosphoethanolamine, n-C18:0) | 1-Acyl-sn-glycero-3-phosphoethanolamine (n-C18:0) + H2O => sn-Glycero-3-phosphoethanolamine + H+ + octadecanoate (n-C18:0) | cytosol | 3.1.1.5 | Bifidobacterium_bifidum_156B__.RAST.CDS.509 or Bifidobacterium_bifidum_156B__.RAST.CDS.584 | -
LPLIPAL1E181: Lysophospholipase L1 (2-acylglycerophosphoethanolamine, n-C18:1) | 1-Acyl-sn-glycero-3-phosphoethanolamine (n-C18:1) + H2O => sn-Glycero-3-phosphoethanolamine + H+ + octadecenoate (n-C18:1) | cytosol | 3.1.1.5 | Bifidobacterium_bifidum_156B__.RAST.CDS.509 or Bifidobacterium_bifidum_156B__.RAST.CDS.584 | -
LPLIPAL1G120: Lysophospholipase L1 (2-acylglycerophosphoglycerol, n-C12:0) | 1-Acyl-sn-glycero-3-phosphoglycerol (n-C12:0) + H2O => laurate + Glycerophosphoglycerol + H+ | cytosol | 3.1.1.5 | Bifidobacterium_bifidum_156B__.RAST.CDS.509 or Bifidobacterium_bifidum_156B__.RAST.CDS.584 | -
GPDDA4: Glycerophosphodiester phosphodiesterase (Glycerophosphoglycerol) | Glycerophosphoglycerol + H2O => Glycerol 3-phosphate + Glycerol + H+ | cytosol | 3.1.4.46 | Bifidobacterium_bifidum_156B__.RAST.CDS.780 or Bifidobacterium_bifidum_156B__.RAST.CDS.752 | -
LPLIPAL1G140: Lysophospholipase L1 (2-acylglycerophosphoglycerol, n-C14:0) | 1-Acyl-sn-glycero-3-phosphoglycerol (n-C14:0) + H2O => Glycerophosphoglycerol + H+ + tetradecanoate (n-C14:0) | cytosol | 3.1.1.5 | Bifidobacterium_bifidum_156B__.RAST.CDS.509 or Bifidobacterium_bifidum_156B__.RAST.CDS.584 | -
LPLIPAL1G141: Lysophospholipase L1 (2-acylglycerophosphoglycerol, n-C14:1) | 1-Acyl-sn-glycero-3-phosphoglycerol (n-C14:1) + H2O => Glycerophosphoglycerol + H+ + tetradecenoate (n-C14:1) | cytosol | 3.1.1.5 | Bifidobacterium_bifidum_156B__.RAST.CDS.509 or Bifidobacterium_bifidum_156B__.RAST.CDS.584 | -
LPLIPAL1G160: Lysophospholipase L1 (2-acylglycerophosphoglycerol, n-C16:0) | 1-Acyl-sn-glycero-3-phosphoglycerol (n-C16:0) + H2O => Glycerophosphoglycerol + H+ + Hexadecanoate (n-C16:0) | cytosol | 3.1.1.5 | Bifidobacterium_bifidum_156B__.RAST.CDS.509 or Bifidobacterium_bifidum_156B__.RAST.CDS.584 | -
LPLIPAL1G161: Lysophospholipase L1 (2-acylglycerophosphoglycerol, n-C16:1) | 1-Acyl-sn-glycero-3-phosphoglycerol (n-C16:1) + H2O => Glycerophosphoglycerol + H+ + Hexadecenoate (n-C16:1) | cytosol | 3.1.1.5 | Bifidobacterium_bifidum_156B__.RAST.CDS.509 or Bifidobacterium_bifidum_156B__.RAST.CDS.584 | -
LPLIPAL1G180: Lysophospholipase L1 (2-acylglycerophosphoglycerol, n-C18:0) | 1-Acyl-sn-glycero-3-phosphoglycerol (n-C18:0) + H2O => Glycerophosphoglycerol + H+ + octadecanoate (n-C18:0) | cytosol | 3.1.1.5 | Bifidobacterium_bifidum_156B__.RAST.CDS.509 or Bifidobacterium_bifidum_156B__.RAST.CDS.584 | -
LPLIPAL1G181: Lysophospholipase L1 (2-acylglycerophosphoglycerol, n-C18:1) | 1-Acyl-sn-glycero-3-phosphoglycerol (n-C18:1) + H2O => Glycerophosphoglycerol + H+ + octadecenoate (n-C18:1) | cytosol | 3.1.1.5 | Bifidobacterium_bifidum_156B__.RAST.CDS.509 or Bifidobacterium_bifidum_156B__.RAST.CDS.584 | -
LPLIPAL2A120: Lysophospholipase L2 (2-acylglycerophosphotidate, n-C12:0) | 2-dodecanoyl-sn-glycerol 3-phosphate + H2O => laurate + Glycerol 3-phosphate + 2 H+ | cytosol | 3.1.1.5 | Bifidobacterium_bifidum_156B__.RAST.CDS.509 or Bifidobacterium_bifidum_156B__.RAST.CDS.584 | -
LPLIPAL2A140: Lysophospholipase L2 (2-acylglycerophosphotidate, n-C14:0) | 2-tetradecanoyl-sn-glycerol 3-phosphate + H2O => Glycerol 3-phosphate + 2 H+ + tetradecanoate (n-C14:0) | cytosol | 3.1.1.5 | Bifidobacterium_bifidum_156B__.RAST.CDS.509 or Bifidobacterium_bifidum_156B__.RAST.CDS.584 | -
LPLIPAL2A141: Lysophospholipase L2 (2-acylglycerophosphotidate, n-C14:1) | 2-tetradec-7-enoyl-sn-glycerol 3-phosphate + H2O => Glycerol 3-phosphate + 2 H+ + tetradecenoate (n-C14:1) | cytosol | 3.1.1.5 | Bifidobacterium_bifidum_156B__.RAST.CDS.509 or Bifidobacterium_bifidum_156B__.RAST.CDS.584 | -
LPLIPAL2A160: Lysophospholipase L2 (2-acylglycerophosphotidate, n-C16:0) | 2-hexadecanoyl-sn-glycerol 3-phosphate + H2O => Glycerol 3-phosphate + 2 H+ + Hexadecanoate (n-C16:0) | cytosol | 3.1.1.5 | Bifidobacterium_bifidum_156B__.RAST.CDS.509 or Bifidobacterium_bifidum_156B__.RAST.CDS.584 | -
LPLIPAL2A161: Lysophospholipase L2 (2-acylglycerophosphotidate, n-C16:1) | 2-hexadec-9-enoyl-sn-glycerol 3-phosphate + H2O => Glycerol 3-phosphate + 2 H+ + Hexadecenoate (n-C16:1) | cytosol | 3.1.1.5 | Bifidobacterium_bifidum_156B__.RAST.CDS.509 or Bifidobacterium_bifidum_156B__.RAST.CDS.584 | -
LPLIPAL2A180: Lysophospholipase L2 (2-acylglycerophosphotidate, n-C18:0) | 2-octadecanoyl-sn-glycerol 3-phosphate + H2O => Glycerol 3-phosphate + 2 H+ + octadecanoate (n-C18:0) | cytosol | 3.1.1.5 | Bifidobacterium_bifidum_156B__.RAST.CDS.509 or Bifidobacterium_bifidum_156B__.RAST.CDS.584 | -
LPLIPAL2A181: Lysophospholipase L2 (2-acylglycerophosphotidate, n-C18:1) | 2-octadec-11-enoyl-sn-glycerol 3-phosphate + H2O => Glycerol 3-phosphate + 2 H+ + octadecenoate (n-C18:1) | cytosol | 3.1.1.5 | Bifidobacterium_bifidum_156B__.RAST.CDS.509 or Bifidobacterium_bifidum_156B__.RAST.CDS.584 | -
LPLIPAL2E120: Lysophospholipase L2 (2-acylglycerophosphoethanolamine, n-C12:0) | 2-Acyl-sn-glycero-3-phosphoethanolamine (n-C12:0) + H2O => laurate + sn-Glycero-3-phosphoethanolamine + H+ | cytosol | 3.1.1.5 | Bifidobacterium_bifidum_156B__.RAST.CDS.509 or Bifidobacterium_bifidum_156B__.RAST.CDS.584 | -
LPLIPAL2E140: Lysophospholipase L2 (2-acylglycerophosphoethanolamine, n-C14:0) | 2-Acyl-sn-glycero-3-phosphoethanolamine (n-C14:0) + H2O => sn-Glycero-3-phosphoethanolamine + H+ + tetradecanoate (n-C14:0) | cytosol | 3.1.1.5 | Bifidobacterium_bifidum_156B__.RAST.CDS.509 or Bifidobacterium_bifidum_156B__.RAST.CDS.584 | -
LPLIPAL2E141: Lysophospholipase L2 (2-acylglycerophosphoethanolamine, n-C14:1) | 2-Acyl-sn-glycero-3-phosphoethanolamine (n-C14:1) + H2O => sn-Glycero-3-phosphoethanolamine + H+ + tetradecenoate (n-C14:1) | cytosol | 3.1.1.5 | Bifidobacterium_bifidum_156B__.RAST.CDS.509 or Bifidobacterium_bifidum_156B__.RAST.CDS.584 | -
LPLIPAL2E160: Lysophospholipase L2 (2-acylglycerophosphoethanolamine, n-C16:0) | 2-Acyl-sn-glycero-3-phosphoethanolamine (n-C16:0) + H2O => sn-Glycero-3-phosphoethanolamine + H+ + Hexadecanoate (n-C16:0) | cytosol | 3.1.1.5 | Bifidobacterium_bifidum_156B__.RAST.CDS.509 or Bifidobacterium_bifidum_156B__.RAST.CDS.584 | -
LPLIPAL2E161: Lysophospholipase L2 (2-acylglycerophosphoethanolamine, n-C16:1) | 2-Acyl-sn-glycero-3-phosphoethanolamine (n-C16:1) + H2O => sn-Glycero-3-phosphoethanolamine + H+ + Hexadecenoate (n-C16:1) | cytosol | 3.1.1.5 | Bifidobacterium_bifidum_156B__.RAST.CDS.509 or Bifidobacterium_bifidum_156B__.RAST.CDS.584 | -
LPLIPAL2E180: Lysophospholipase L2 (2-acylglycerophosphoethanolamine, n-C18:0) | 2-Acyl-sn-glycero-3-phosphoethanolamine (n-C18:0) + H2O => sn-Glycero-3-phosphoethanolamine + H+ + octadecanoate (n-C18:0) | cytosol | 3.1.1.5 | Bifidobacterium_bifidum_156B__.RAST.CDS.509 or Bifidobacterium_bifidum_156B__.RAST.CDS.584 | -
LPLIPAL2E181: Lysophospholipase L2 (2-acylglycerophosphoethanolamine, n-C18:1) | 2-Acyl-sn-glycero-3-phosphoethanolamine (n-C18:1) + H2O => sn-Glycero-3-phosphoethanolamine + H+ + octadecenoate (n-C18:1) | cytosol | 3.1.1.5 | Bifidobacterium_bifidum_156B__.RAST.CDS.509 or Bifidobacterium_bifidum_156B__.RAST.CDS.584 | -
LPLIPAL2G120: Lysophospholipase L2 (2-acylglycerophosphoglycerol, n-C12:0) | 2-Acyl-sn-glycero-3-phosphoglycerol (n-C12:0) + H2O => laurate + Glycerophosphoglycerol + H+ | cytosol | 3.1.1.5 | Bifidobacterium_bifidum_156B__.RAST.CDS.509 or Bifidobacterium_bifidum_156B__.RAST.CDS.584 | -
LPLIPAL2G140: Lysophospholipase L2 (2-acylglycerophosphoglycerol, n-C14:0) | 2-Acyl-sn-glycero-3-phosphoglycerol (n-C14:0) + H2O => Glycerophosphoglycerol + H+ + tetradecanoate (n-C14:0) | cytosol | 3.1.1.5 | Bifidobacterium_bifidum_156B__.RAST.CDS.509 or Bifidobacterium_bifidum_156B__.RAST.CDS.584 | -
LPLIPAL2G141: Lysophospholipase L2 (2-acylglycerophosphoglycerol, n-C14:1) | 2-Acyl-sn-glycero-3-phosphoglycerol (n-C14:1) + H2O => Glycerophosphoglycerol + H+ + tetradecenoate (n-C14:1) | cytosol | 3.1.1.5 | Bifidobacterium_bifidum_156B__.RAST.CDS.509 or Bifidobacterium_bifidum_156B__.RAST.CDS.584 | -
LPLIPAL2G160: Lysophospholipase L2 (2-acylglycerophosphoglycerol, n-C16:0) | 2-Acyl-sn-glycero-3-phosphoglycerol (n-C16:0) + H2O => Glycerophosphoglycerol + H+ + Hexadecanoate (n-C16:0) | cytosol | 3.1.1.5 | Bifidobacterium_bifidum_156B__.RAST.CDS.509 or Bifidobacterium_bifidum_156B__.RAST.CDS.584 | -
LPLIPAL2G161: Lysophospholipase L2 (2-acylglycerophosphoglycerol, n-C16:1) | 2-Acyl-sn-glycero-3-phosphoglycerol (n-C16:1) + H2O => Glycerophosphoglycerol + H+ + Hexadecenoate (n-C16:1) | cytosol | 3.1.1.5 | Bifidobacterium_bifidum_156B__.RAST.CDS.509 or Bifidobacterium_bifidum_156B__.RAST.CDS.584 | -
LPLIPAL2G180: Lysophospholipase L2 (2-acylglycerophosphoglycerol, n-C18:0) | 2-Acyl-sn-glycero-3-phosphoglycerol (n-C18:0) + H2O => Glycerophosphoglycerol + H+ + octadecanoate (n-C18:0) | cytosol | 3.1.1.5 | Bifidobacterium_bifidum_156B__.RAST.CDS.509 or Bifidobacterium_bifidum_156B__.RAST.CDS.584 | -
LPLIPAL2G181: Lysophospholipase L2 (2-acylglycerophosphoglycerol, n-C18:1) | 2-Acyl-sn-glycero-3-phosphoglycerol (n-C18:1) + H2O => Glycerophosphoglycerol + H+ + octadecenoate (n-C18:1) | cytosol | 3.1.1.5 | Bifidobacterium_bifidum_156B__.RAST.CDS.509 or Bifidobacterium_bifidum_156B__.RAST.CDS.584 | -